EMBL GEMs Caminibacter mediatlanticus TB 2: genome-scale metabolic model of Caminibacter mediatlanticus TB 2
Built automatically with CarveMe from the RefSeq genome (Machado et al. 2018, PMID 30192979).

The model has 1021 reactions, 810 metabolites and 427 genes. Metabolites by compartment: cytosol 604, periplasm 107, extracellular space 99.
The model file names no subsystems; reactions are grouped by the subsystem or pathway that their identifiers have in BiGG, VMH, KEGG or MetaCyc, so a group may be only a fragment of its pathway.

Subsystems (reactions, genes):
- Exchange and demand reactions: 101, 0
- Cofactor and Prosthetic Group Biosynthesis: 96, 72
- Glycerophospholipid metabolism: 81, 7
- Transport, Inner Membrane: 63, 13
- Nucleotide Salvage Pathway: 61, 36
- Cell Envelope Biosynthesis: 58, 27
- Transport, Outer Membrane Porin: 45, 2
- Transport: 42, 26
- Membrane Lipid Metabolism: 34, 11
- Transport, extracellular: 27, 11
- Inorganic Ion Transport and Metabolism: 25, 13
- Alternate Carbon Metabolism: 22, 18
- Arginine and proline metabolism: 20, 18
- Purine and Pyrimidine Biosynthesis: 18, 15
- Methionine Metabolism: 18, 10
- Tyrosine, Tryptophan, and Phenylalanine Metabolism: 18, 20
- Valine, leucine, and isoleucine metabolism: 15, 10
- Transport, Outer Membrane: 13, 3
- Threonine and Lysine Metabolism: 12, 13
- Glycolysis / Gluconeogenesis: 12, 14
- Lipopolysaccharide Biosynthesis / Recycling: 10, 6
- Histidine metabolism: 9, 10
- Aromatic Compound degradation: 9, 1
- Amino acids and related molecules: 9, 8
- Folate Metabolism: 9, 5
- Citric Acid Cycle: 8, 9
- Vitamins and Cofactor Biosynthesis: 7, 5
- Cysteine Metabolism: 7, 8
- Pentose phosphate pathway: 7, 5
- Nucleotides and nucleic acids: 6, 4
- Lysine metabolism: 6, 2
- Oxidative Phosphorylation: 6, 7
- 4 hydroxyphenylacetate catabolism: 5, 1
- Nitrogen metabolism: 5, 4
- Alanine and Aspartate Metabolism: 5, 7
- Fatty acid synthesis: 5, 4
- Pyrimidine metabolism: 5, 3
- Fatty Acid Metabolism: 5, 0
- Glycine and Serine Metabolism: 5, 7
- Reactions with no subsystem: 5, 2
- Anaplerotic Reactions: 5, 4
- PHAs Metabolism: 4, 0
- Pyruvate metabolism: 4, 2
- Murein Biosynthesis: 4, 2
- Nucleotide Metabolism: 4, 3
- Glutamate metabolism: 4, 5
- Riboflavin metabolism: 3, 3
- Lysine biosynthesis: 3, 2
- Amino Acid Metabolism: 3, 4
- Folate biosynthesis: 3, 2
- Fatty acid activation: 3, 1
- Energy Metabolism: 3, 3
- Glyoxylate and dicarboxylate metabolism: 3, 1
- Sulfur metabolism: 3, 0
- Murein Recycling: 2, 1
- Thiamine metabolism: 2, 1
- Methylglyoxal Metabolism: 2, 1
- Respiratory chain: 2, 4
- Glycerolipid Synthesis: 2, 1
- Nucleotides: 2, 1
- Photosynthesis: 2, 2
- Central Metabolism: 2, 3
- Galactose metabolism: 2, 0
- Putative Transporters: 2, 1
- Tyrosine metabolism: 2, 1
- Biomass and maintenance functions: 2, 2
- Respiration: 2, 1
- Pentose and glucuronate interconversions: 2, 0
- Pyruvate Met: 1, 1
- Purine synthesis: 1, 0
- IMP Biosynthesis: 1, 1
- Glycerolipid metabolism: 1, 1
- Phenylalanine, tyrosine and tryptophan biosynthesis: 1, 2
- ROS Detoxification: 1, 1
- Purine metabolism: 1, 0
- UTP/CTP de novo Synthesis: 1, 1
- Fatty Acid Degradation: 1, 1
- Methane metabolism: 1, 3
- Wood Ljungadhl Pathway: 1, 1
- Glyoxylate Metabolism: 1, 0
- Nitrite metabolism: 1, 1
- Butanoate metabolism: 1, 1
- Fructose and mannose metabolism: 1, 1
- Polyprenyl Metabolism: 1, 1
- Inositol phosphate metabolism: 1, 0
- Other: 1, 0
- Nitrate Reduction Pathway: 1, 0
- TCA cycle: 1, 1
- Glycolysis: 1, 4
- Vitamin B6 metabolism: 1, 0
- Cofactor Metabolism: 1, 1
- Glycogen and sucrose metabolism: 1, 1
- Oxidoreduction of electron transfer metabolites: 1, 1
- SUCC transport: 1, 1
- Lipopolysaccharide biosynthesis: 1, 1
- Cofactor and Prosthetic Group Metabolism: 1, 2
- ATP-driven transport: 1, 5
- UREA CYCLE: 1, 0

Biomass reaction Biomass reaction: 0.000215957 10-Formyltetrahydrofolate + 0.497466 L-Alanine + 0.000215957 S-Adenosyl-L-methionine + 0.286451 L-Arginine + 0.233442 L-Asparagine + 0.233442 L-Aspartate + 52.4155 ATP + 0.00504062 Calcium + 0.00504062 Chloride + 0.000557809 Coenzyme A + 9.68419e-05 Co2+ + 0.129292 CTP + 0.000686609 Cu2+ + 0.0886878 L-Cysteine + 0.0253397 DATP + 0.0261638 DCTP + 0.0261638 DGTP + 0.0253397 DTTP + 0.000215957 Flavin adenine dinucleotide oxidized + 0.00650293 Fe2+ + 0.00756142 Fe3+ + 0.254849 L-Glutamine + 0.254849 L-Glutamate + 0.59329 Glycine + 0.208303 GTP + 47.0666 H2O + 0.0917461 L-Histidine + 0.281354 L-Isoleucine + 0.189029 Potassium + 0.436303 L-Leucine + 0.332324 L-Lysine + 0.148832 L-Methionine + 0.00840103 Magnesium + 0.000215957 5,10-Methylenetetrahydrofolate + 0.000669178 Mn2+ + 9.68419e-05 Menaquinol 8 + 0.00177318 Nicotinamide adenine dinucleotide + 0.000432883 Nicotinamide adenine dinucleotide phosphate + 0.179414 L-Phenylalanine + 0.214074 L-Proline + 0.000215957 Pyridoxal 5'-phosphate + 0.000215957 Riboflavin + 0.208977 L-Serine + 0.004201 Sulfate + 0.000215957 5,6,7,8-Tetrahydrofolate + 0.000215957 Thiamine diphosphate + 0.245675 L-Threonine + 0.0550478 L-Tryptophan + 0.133541 L-Tyrosine + 0.0968419 Undecaprenyl-diphospho-N-acetylmuramoyl-(N-acetylglucosamine)-L-ala-D-glu-meso-2,6-diaminopimeloyl-D-ala-D-ala + 0.139553 UTP + 0.409798 L-Valine + 0.000330231 Zinc => 52.2462 ADP + 52.2462 H+ + 52.242 Phosphate + 0.749462 Diphosphate